L-phenylalanine degradation in Heterodermia speciosa

Class: Amino-acid degradation. Proteins placed by automatic annotation (unreviewed entries).

Sub-pathway: acetoacetate and fumarate from L-phenylalanine
Step 6 of 6: fumarylacetoacetase (EC 3.7.1.2). Genes: HETSPECPRED_010228 (A0A8H3EV83)
  4-fumarylacetoacetate + H2O = acetoacetate + fumarate + H(+) [RHEA:10244]

Not placed at a step:
Other members. Genes: HETSPECPRED_010117 (A0A8H3ES18), HETSPECPRED_006466 (A0A8H3FKW2)
